A KEGG organism pathway
Organism: Mycobacterium haemophilum (Prokaryotes > Bacteria > Actinomycetota > Mycobacterium)
Genes are placed on KEGG's reference pathway by orthology. The organism may not use every step.

[Reaction sequence 1]
1) L-Aspartate => Iminoaspartate. L-Aspartate + Oxygen <=> Iminoaspartate + Hydrogen peroxide (R00481, EC 1.4.3.16). Catalysed by L-aspartate oxidase: B586_12810.
2) Iminoaspartate => Quinolinate. Quinolinate + 2 H2O + Orthophosphate <=> Iminoaspartate + Glycerone phosphate (R04292, EC 2.5.1.72). Catalysed by quinolinate synthase: B586_12815.
3) Quinolinate => Nicotinate D-ribonucleotide. Nicotinate D-ribonucleotide + Diphosphate + CO2 <=> Quinolinate + 5-Phospho-alpha-D-ribose 1-diphosphate (R03348, EC 2.4.2.19). Catalysed by nicotinate-nucleotide pyrophosphorylase (carboxylating): B586_12805.
4) Nicotinate D-ribonucleotide <=> Deamino-NAD+. ATP + Nicotinate D-ribonucleotide <=> Diphosphate + Deamino-NAD+ (R03005, EC 2.7.7.18). Catalysed by nicotinate-nucleotide adenylyltransferase: B586_09000.
5) Deamino-NAD+ => NAD+. ATP + Deamino-NAD+ + L-Glutamine + H2O <=> AMP + Diphosphate + NAD+ + L-Glutamate (R00257, EC 6.3.5.1). Catalysed by NAD+ synthase (glutamine-hydrolysing): nadE (B586_08930).

[Further reactions]
Succinate semialdehyde => Succinate. Succinate semialdehyde + NAD+ + H2O <=> Succinate + NADH + H+ (R00713, EC 1.2.1.16). Catalysed by succinate-semialdehyde dehydrogenase / glutarate-semialdehyde dehydrogenase: B586_01115.
Succinate semialdehyde => Succinate. Succinate semialdehyde + NADP+ + H2O <=> Succinate + NADPH + H+ (R00714, EC 1.2.1.16, 1.2.1.79). Catalysed by succinate-semialdehyde dehydrogenase / glutarate-semialdehyde dehydrogenase: B586_01115.
Nicotinate D-ribonucleotide <=> Nicotinate. Nicotinate D-ribonucleotide + Diphosphate + ADP + Orthophosphate <=> Nicotinate + 5-Phospho-alpha-D-ribose 1-diphosphate + ATP + H2O + H+ (R01724, EC 6.3.4.21). Catalysed by nicotinate phosphoribosyltransferase: B586_08310.
Nicotinate D-ribonucleoside <=> Nicotinate. Nicotinate D-ribonucleoside + Orthophosphate <=> Nicotinate + alpha-D-Ribose 1-phosphate + H+ (R02295, EC 2.4.2.1). Catalysed by purine-nucleoside phosphorylase: B586_17760.
Deamino-NAD+ => Nicotinate D-ribonucleotide. Deamino-NAD+ + H2O <=> AMP + Nicotinate D-ribonucleotide (R03004, EC 3.6.1.22). Catalysed by NAD+ diphosphatase: B586_17075.
Nicotinamide => Nicotinate. Nicotinamide + H2O <=> Nicotinate + Ammonia (R01268, EC 3.5.1.19). Catalysed by nicotinamidase/pyrazinamidase: B586_10935.
NAD+ => Nicotinamide D-ribonucleotide. NAD+ + H2O <=> AMP + Nicotinamide D-ribonucleotide (R00103, EC 3.6.1.22). Catalysed by NAD+ diphosphatase: B586_17075.
Nicotinamide D-ribonucleotide <=> NAD+. ATP + Nicotinamide D-ribonucleotide <=> Diphosphate + NAD+ (R00137, EC 2.7.7.18). Catalysed by nicotinate-nucleotide adenylyltransferase: B586_09000.
NAD+ => NADP+. ATP + NAD+ <=> ADP + NADP+ (R00104, EC 2.7.1.23). Catalysed by NAD+ kinase: ppnK (B586_12340).
NAD+ <=> NADP+. NADPH + NAD+ <=> NADP+ + NADH (R00112, EC 1.6.1.1). Catalysed by NAD(P) transhydrogenase: B586_14590.
NAD+ => Nicotinamide. NAD+ + Histone N6-acetyl-L-lysine + H2O <=> Nicotinamide + Histone-L-lysine + O-Acetyl-ADP-ribose + H+ (R10633, EC 2.3.1.286). Catalysed by NAD-dependent protein deacetylase/lipoamidase: B586_07310.
NAD+ => Nicotinamide. NAD+ + Protein N6-acetyl-L-lysine + H2O <=> Nicotinamide + Protein lysine + O-Acetyl-ADP-ribose + H+ (R10634, EC 2.3.1.286). Catalysed by NAD-dependent protein deacetylase/lipoamidase: B586_07310.
NAD+ <=> NADP+. NADPH + NAD+ + H+ <=> NADP+ + NADH + H+ (R13176, EC 7.1.1.1). Catalysed by proton-translocating NAD(P)+ transhydrogenase subunit alpha: B586_01595, B586_01600; proton-translocating NAD(P)+ transhydrogenase subunit beta: B586_01590.
Nicotinamide-beta-riboside <=> Nicotinamide. Nicotinamide-beta-riboside + Orthophosphate <=> Nicotinamide + alpha-D-Ribose 1-phosphate (R02294, EC 2.4.2.1). Catalysed by purine-nucleoside phosphorylase: B586_17760.

[Compounds on the reference map, across all species]
NAD+; NADP+; Pyruvate; Succinate; L-Aspartate; Glycerone phosphate; Fumarate; Nicotinamide; Propanoate; Succinate semialdehyde; Nicotinate; 4-Aminobutanoate; Nicotinamide D-ribonucleotide; Nicotine; Deamino-NAD+; 2,3-Dimethylmaleate; 6-Hydroxynicotinate; (S)-6-Hydroxynicotine; 2,5-Dihydroxypyridine; Nicotinate D-ribonucleotide; 6-Hydroxypseudooxynicotine; Maleic acid; Maleamate; Methylitaconate; 1-Methylnicotinamide; 2-Methyleneglutarate; (R)-6-Hydroxynicotine; 2,6-Dihydroxypyridine; Nicotinamide-beta-riboside; 2,3,6-Trihydroxypyridine; (2R,3S)-2,3-Dimethylmalate; Quinolinate; 6-Oxo-1,4,5,6-tetrahydronicotinate; Nicotinurate; Iminoaspartate; Nicotinate D-ribonucleoside; N1-Methyl-2-pyridone-5-carboxamide; N1-Methyl-4-pyridone-5-carboxamide; 1-Methylpyrrolinium; 2,6-Dihydroxynicotinate; 2,6-Dihydroxypseudooxynicotine; 4-Methylaminobutyrate; 2,6-Dihydroxy-N-methylmyosmine; Blue pigment; 2-Formylglutarate; (R)-Nicotine; (S)-2-(Hydroxymethyl)glutarate; N-Formylmaleamic acid; 4-Oxo-1-(3-pyridyl)-1-butanone; 3-Succinoylpyridine; 6-Hydroxy-3-succinoylpyridine; Pseudooxynicotine; 3,3'-Bipyridine-2,2',5,5',6,6'-hexol; 5-(N-Methyl-4,5-dihydro-1H-pyrrol-2-yl)pyridin-2-ol; N-Methylmyosmine

This pathway is Nicotinate and nicotinamide metabolism - Mycobacterium haemophilum.
KEGG pathway mhad00760
Class: Metabolism > Metabolism of cofactors and vitamins

[Modules complete in this genome]
NAD biosynthesis, aspartate => quinolinate => NAD (M00115)

[Related pathways]
Citrate cycle (TCA cycle); Alanine, aspartate and glutamate metabolism; Tryptophan metabolism; Pyruvate metabolism; C5-Branched dibasic acid metabolism
